Subunit: PPP2CA
Organism: Homo sapiens

Predicted complexes listed under this subunit:
PPP2CA, PPME1 [hu.MAP2]
PPP2CA, DVL3, NKD1 [CFinder, Compleat]
PPP2R1B, CCT8, PPP2CA, PPP2R2B, PPP2R2C [CFinder, Compleat]
PPP2R1B, ARFIP2, PPP2CA, PPFIA1, PPP2R5C, PPP2R5D, PPP2R5E [hu.MAP]
STRN, PPP2CA, STRN3, SLMAP, SIKE1, PDCD10, FGFR1OP2, STK26, MOB4, STK24 [CFinder, Compleat]
STRN, PPP2R1B, PPP2CA, STRN3, SLMAP, SIKE1, PDCD10, FGFR1OP2, STK26, CTTNBP2NL, MOB4, STK24 [CFinder, Compleat]
DSP, TCP1, MSN, CCT6A, CCT3, CCT4, PPP4C, PPP2CB, PPP2R2A, PPP2CA, IGBP1, CCT2, PPP2R2D, CCT7, PPP2R2C [Compleat, NetworkBlast]
AHSA1, TCP1, CCT6A, CCT5, CCT3, CCT8, CCT4, PPP2CB, PPP2R2A, PPP2CA, STRN3, PPP2R2D, CCT7, STRN4, STK24 [Compleat, NetworkBlast]
TCP1, CCT6A, CCT5, CCT3, CCT4, PPP4C, PPP2CB, PPP2R2A, PPP2CA, IGBP1, CCT2, STRN3, PPP2R2D, CCT7, STRN4 [Compleat, NetworkBlast]
PPP6C, PPP6R2, TIPRL, TCP1, CCT6A, CCT3, CCT4, PPP4C, PPP2CB, PPP2CA, IGBP1, PRKDC, PTPA, PPP2R2D, CCT7 [Compleat, NetworkBlast]
PPP6C, TIPRL, TCP1, CCT6A, CCT3, CCT4, PPP4C, PPP2CB, PPP2R2A, PPP2CA, IGBP1, CCT2, PTPA, PPP2R2D, CCT7 [Compleat, NetworkBlast]
TCP1, CCT6A, CCT5, CCT3, CCT8, PPP4C, PPP2CB, PPP2R2A, PPP2CA, IGBP1, STRN3, PPP2R2D, CCT7, STRN4, STK24 [Compleat, NetworkBlast]
TCP1, CCT6A, CCT3, CCT8, CCT4, PPP4C, PPP2CB, PPP2R2A, PPP2CA, IGBP1, CCT2, PTPA, PPP4R3B, PPP2R2D, CCT7 [Compleat, NetworkBlast]
TCP1, CCT6A, CCT3, CCT8, CCT4, PPP4C, PPP2CB, PPP2R2A, PPP2CA, IGBP1, CCT2, PPP2R2D, CCT7, PDCL3, PPP2R2C [Compleat, NetworkBlast]
TCP1, CCT6A, CCT5, CCT3, CCT8, PPP2CB, PPP2R2A, PPP2CA, IGBP1, CCT2, STRN3, PPP2R2D, CCT7, STRN4, PPP2R2C [Compleat, NetworkBlast]
TCP1, CCT6A, CCT5, CCT3, CCT8, PPP2CB, PPP2R2A, PPP2CA, STRN3, PPP2R2D, CCT7, STRN4, TUBA8, PPP2R2C, STK24 [Compleat, NetworkBlast]
PRKAB2, PRH1, TCP1, CCT6A, CCT5, CCT3, CCT8, PPP2CB, PPP2R2A, PPP2CA, STRN3, PPP2R2D, CCT7, STRN4, PPP2R2C [Compleat, NetworkBlast]
ICMT, TCP1, CCT6A, CCT3, CCT4, PPP4C, PPP2CB, PPP2R2A, PPP2CA, IGBP1, CCT2, GOLGA3, PPP2R2D, CCT7, PPP2R2C [Compleat, NetworkBlast]
TCP1, CAD, CCT6A, CCT5, CCT3, CCT8, PPP2CB, PPP2R2A, PPP2CA, PPP2R2B, STRN3, PPP2R2D, CCT7, STRN4, PPP2R2C [Compleat, NetworkBlast]
TXNDC9, TCP1, CCT6A, CCT3, CCT4, PPP4C, PPP2CB, PPP2R2A, PPP2CA, IGBP1, CCT2, TUBB8, PPP2R2D, CCT7, PPP2R2C [Compleat, NetworkBlast]
TCP1, CCT6A, CCT3, CCT4, PPP4C, PPP2CB, PPP2R2A, PPP2CA, IGBP1, CCT2, ATAD3B, PPP2R2D, CCT7, TUBA8, PPP2R2C [Compleat, NetworkBlast]
TCP1, CCT6A, CCT5, CCT3, CCT4, PPP4C, PPP2CB, PPP2R2A, PPP2CA, IGBP1, CCT2, PPP2R2B, PPP2R2D, CCT7, PPP2R2C [Compleat, NetworkBlast]
TCP1, CCNE1, CCT6A, CCT3, CCT4, PPP4C, PPP2CB, PPP2R2A, PPP2CA, IGBP1, CCT2, PPP2R2D, TRIM52, CCT7, PPP2R2C [Compleat, NetworkBlast]
TCP1, CCT6A, CCT5, CCT3, CCT8, PPP2CB, PPP2R2A, PPP2CA, CCT2, PPP2R2B, STRN3, ACACA, PPP2R2D, STRN4, PPP2R2C [Compleat, NetworkBlast]
TCP1, CCT6A, CCT3, CCT4, PPP4C, PPP2CB, PPP2CA, IGBP1, CCT2, PPP2R2B, PPP2R2D, RUNDC3B, CCT7, CSNK1G1, PPP2R2C [Compleat, NetworkBlast]
PRKAB2, PRH1, TCP1, CCT6A, CCT5, CCT8, PPP2CB, PPP2R2A, PPP2CA, IGBP1, PPP2R2B, MPV17L2, PPP2R2D, CCT7, PPP2R2C [Compleat, NetworkBlast]